Organism: Chenopodium quinoa
Source: MapMan bin assignment (PLAZA 5.0)

Genes assigned to this bin (2):
- AUR62035137
- LOC110711113 (cytochrome b-c1 complex subunit 6-like)

MapMan bin: Cellular respiration > oxidative phosphorylation > cytochrome c reductase complex > component QCR6
Identifier: 2.4.3.5
Parent bin: Cellular respiration > oxidative phosphorylation > cytochrome c reductase complex
